Malonyl-CoA biosynthesis in Pseudomonas laurylsulfatiphila

Class: Lipid metabolism. Proteins placed by automatic annotation (unreviewed entries).

Sub-pathway: malonyl-CoA from acetyl-CoA
Step 1 of 1: biotin carboxylase (EC 6.3.4.14). Genes: accC (CD175_29300, A0A2S6FCN7)
  N(6)-biotinyl-L-lysyl-[protein] + hydrogencarbonate + ATP = N(6)-carboxybiotinyl-L-lysyl-[protein] + ADP + phosphate + H(+) [RHEA:13501]
Step 1 of 1: acetyl-CoA carboxytransferase (EC 2.1.3.15). Genes: accA (CD175_23265, A0A2S6FGE9), accD (CD175_15590, A0A2S6FJQ4)
  N(6)-carboxybiotinyl-L-lysyl-[protein] + acetyl-CoA = N(6)-biotinyl-L-lysyl-[protein] + malonyl-CoA [RHEA:54728]
